Urea degradation in Salix brachista

Class: Nitrogen metabolism. Proteins placed by automatic annotation (unreviewed entries).

Other members. Genes: DKX38_013299 (A0A5N5LQZ2)
